Polypeptide chain elongation in Acidovorax delafieldii 2AN

Class: Protein biosynthesis. Proteins placed by automatic annotation (unreviewed entries).

Other members. Genes: efp (AcdelDRAFT_0982, C5T252)
